L-lysine degradation via saccharopine pathway in Spiribacter aquaticus

Class: Amino-acid degradation. Proteins placed by automatic annotation (unreviewed entries).

Sub-pathway: glutaryl-CoA from L-lysine
Step 6 of 6: dihydrolipoyllysine-residue succinyltransferase (EC 2.3.1.61). Genes: odhB (FPL11_01380, A0A557RMF9)
  N(6)-[(R)-dihydrolipoyl]-L-lysyl-[protein] + succinyl-CoA = N(6)-[(R)-S(8)-succinyldihydrolipoyl]-L-lysyl-[protein] + CoA [RHEA:15213]
